EMBL GEMs Jatrophihabitans endophyticus DSM 45627, a genome-scale metabolic model of Jatrophihabitans endophyticus DSM 45627: subsystems with one or two reactions
The model file names no subsystems; reactions are grouped by the subsystem or pathway that their identifiers have in BiGG, VMH, KEGG or MetaCyc, so a group may be only a fragment of its pathway.

Benzoate degradation
- Coenzyme A + 3-Oxoadipyl-CoA → Acetyl-CoA + Succinyl-CoA in the cytosol. 3-oxoadipyl-CoA thiolase (EC 2.3.1.174), encoded by WP_073390019.1.

Urea cycle and metabolism of amino groups
- 4-Aminobutanal + H2O + Nicotinamide adenine dinucleotide phosphate → 4-Aminobutanoate + 2 H+ + Nicotinamide adenine dinucleotide phosphate - reduced in the cytosol. 4-Aminobutyraldehyde:NAD+ oxidoreductase (EC 1.2.1.3), encoded by WP_073385525.1.

Tyrosine metabolism
- 5-Carboxymethyl-2-hydroxymuconate → 5-Carboxy-2-oxohept-3-enedioate in the cytosol. 5 carboxymethyl 2 hydroxymuconate delta isomerase (EC 5.3.3.10), no gene assigned.
- 2-Hydroxyhepta-2-4-dienedioate ⇌ 2-Oxohept-3-ene-1,7-dioate in the cytosol. 2-hydroxyhepta-2,4-diene-1,7-dioate isomerase, encoded by WP_073385420.1.

Aminosugars metabolism
- N-Acetyl-D-glucosamine 6-phosphate ⇌ N-Acetyl-D-glucosamine 1-phosphate in the cytosol. Phosphoacetylglucosamine mutase (EC 5.4.2.3), encoded by WP_073387513.1.

Vitamins & Cofactor Biosynthesis
- Acyl carrier protein + H2O → Apoprotein + H+ + Pantetheine 4'-phosphate in the cytosol. [acyl-carrier-protein] phosphodiesterase (EC 3.1.4.14), encoded by WP_073385812.1.

Nucleotides
- DAMP + DATP ⇌ 2 DADP in the cytosol. Adenylate kinase (d form), encoded by WP_073387598.1.
- ATP + H+ + Sulfate → Adenosine 5'-phosphosulfate + Diphosphate in the cytosol. Sulfate adenylyltransferase (EC 2.7.7.4), encoded by WP_073390099.1 and WP_073390102.1.

Purine synthesis
- Adenosine + GTP → AMP + GDP + H+ in the cytosol. Adenosine kinase, encoded by WP_073390316.1.
- Adenosine + DGTP → AMP + DGDP + H+ in the cytosol. Adenosine kinase, encoded by WP_073390316.1.

Thiamine metabolism
- 5-amino-1-(5-phospho-D-ribosyl)imidazole + 2 H+ → 4-Amino-5-hydroxymethyl-2-methylpyrimidine + Glycolaldehyde + Phosphate in the cytosol. 4 amino 5 hydroxymethyl 2 methylpyrimidine synthetase, no gene assigned.

Coenzymes and prosthetic groups
- 5-amino-1-(5-phospho-D-ribosyl)imidazole + H2O → 4-Amino-5-hydroxymethyl-2-methylpyrimidine + Glycolaldehyde + 0.5 O2 + Phosphate in the cytosol. 4 amino 5 hydroxymethyl 2 methylpyrimidine synthetase, no gene assigned.
- Dethiobiotin + 2 Sulfur → Biotin + H+ + Hydrogen sulfide in the cytosol. Biotin synthase (EC 2.8.1.6), encoded by WP_073391754.1.

IMP Biosynthesis
- 5-amino-1-(5-phospho-D-ribosyl)imidazole + CO2 ⇌ 5-amino-1-(5-phospho-D-ribosyl)imidazole-4-carboxylate + H+ in the cytosol. Phosphoribosylaminoimidazole carboxylase (EC 4.1.1.21), encoded by (WP_073392168.1 and WP_073392237.1) or (WP_073392237.1 and WP_073392238.1).

Ubiquinone Biosynthesis
- 2-Demethylmenaquinone 8 + S-Adenosyl-L-methionine + H+ → S-Adenosyl-L-homocysteine + Menaquinol 8 in the cytosol. S-adenosylmethione:2-demthylmenaquinone methyltransferase (menaquinone 8), encoded by WP_073391643.1.

Alternate Carbon and Nitrogen source, Amines and Polyamines Metabolism
- Betaine aldehyde + H2O + Nicotinamide adenine dinucleotide phosphate → Glycine betaine + 2 H+ + Nicotinamide adenine dinucleotide phosphate - reduced in the cytosol. Betaine-aldehyde dehydrogenase (EC 1.2.1.8), encoded by WP_073391568.1.

Butanoate metabolism
- Nicotinamide adenine dinucleotide + R R 2 3 Butanediol ⇌ H+ + Nicotinamide adenine dinucleotide - reduced + R Acetoin in the cytosol. R R  butanediol dehydrogenase (EC 1.1.1.4), encoded by WP_073391413.1.
- CO2 + H2O ⇌ H+ + Bicarbonate in the cytosol. HCO3 equilibration reaction (EC 4.2.1.1), encoded by WP_073387800.1 (can also be spontaneous).

Aromatic Compounds Degradation, Toluene Pathway
- O2 + Catechol → 2-Hydroxymuconate semialdehyde in the cytosol. Catechol 2 3 dioxygenase (EC 1.13.11.2), encoded by WP_073386419.1.
- H2O + 2-Hydroxymuconate semialdehyde → Formate + 2 H+ + 2-Oxopent-4-enoate in the cytosol. 2 hydroxymuconic semi aldehyde (EC 3.7.1.9), encoded by WP_073391012.1.

Cellulose Metabolism
- 2 H2O + Cellulose (n=6 repeating units) → 3 Cellobiose in the cytosol. Celluase, no gene assigned.

Other Amino Acid Metabolism
- Choline + Nicotinamide adenine dinucleotide → Betaine aldehyde + H+ + Nicotinamide adenine dinucleotide - reduced in the cytosol. Choline dehydrogenase (EC 1.1.1.1), encoded by WP_073385430.1 or WP_073391943.1.
- D-Alanine + H2O + O2 → Hydrogen peroxide + Ammonium + Pyruvate in the cytosol. D amino acid oxidase (EC 1.4.3.3), encoded by WP_073384623.1.

Folate biosynthesis
- Dihydroneopterin → Glycolaldehyde + 2 Amino 4 hydroxy 6 hydroxymethyl 7 8 dihydropteridine in the cytosol. Dihydroneopterin aldolase, no gene assigned.

Phenylacetyl-CoA pathway
- Coenzyme A + 2 H2O + 1,2-Dihydroxy-1,2-dihydrophenylacetyl-CoA → (3S)-3-Hydroxyadipyl-CoA + Acetyl-CoA + H+ + H2 in the cytosol. 1,2-Dihydroxy-1,2-dihydrophenylacetyl-CoA Hydratase/Isomerase/Ketothiolase complex, encoded by WP_073384932.1 and WP_073390019.1 and WP_073392146.1.

Riboflavin metabolism
- GTP + 3 H2O → Formate + 2 H+ + Diphosphate + 2 5 Diamino 6 hydroxy 4 5 phosphoribosylamino pyrimidine in the cytosol. GTP cyclohydrolase II, encoded by WP_073390674.1.
- H+ + H2O + 2 5 Diamino 6 hydroxy 4 5 phosphoribosylamino pyrimidine → 5-Amino-6-(5'-phosphoribosylamino)uracil + Ammonium in the cytosol. Diaminohydroxyphosphoribosylaminopyrimidine deaminase, encoded by WP_073391134.1.

Energy Metabolism
- 2 Flavodoxin reduced + H+ + Nicotinamide adenine dinucleotide - reduced + 2 Nicotinamide adenine dinucleotide phosphate ⇌ 2 Flavodoxin semi oxidized + Nicotinamide adenine dinucleotide + 2 Nicotinamide adenine dinucleotide phosphate - reduced in the cytosol. Flavodoxin : nadp reductase, no gene assigned.

Respiratory chain
- Nicotinamide adenine dinucleotide phosphate + Reduced ferredoxin ⇌ H+ + Nicotinamide adenine dinucleotide phosphate - reduced + Oxidized ferredoxin in the cytosol. FRDO (EC 1.18.1.2), encoded by WP_073387810.1 and WP_084180790.1.

One carbon pool by folate
- 5,6,7,8-Tetrahydrofolate + S Aminomethyldihydrolipoylprotein → 5,10-Methylenetetrahydrofolate + Ammonium + Dihydrolipolprotein in the cytosol. Glycine cleavage complex (EC 2.1.2.10), encoded by WP_073390281.1 or WP_073391201.1.

Glutamate metabolism
- L-Glutamate + H2O + Nicotinamide adenine dinucleotide → 2-Oxoglutarate + H+ + Nicotinamide adenine dinucleotide - reduced + Ammonium in the cytosol. Glutamate dehydrogenase  NAD (EC 1.4.1.4), encoded by WP_084180849.1.
- 2-Oxoglutarate + L-Glutamine + H+ + Nicotinamide adenine dinucleotide phosphate - reduced → 2 L-Glutamate + Nicotinamide adenine dinucleotide phosphate in the cytosol. Glutamate synthase (NADPH) (EC 1.4.1.13), encoded by WP_073385258.1 and WP_073389795.1.

Glyoxylate and dicarboxylate metabolism
- Glycolate + O2 → Glyoxylate + Hydrogen peroxide in the cytosol. Glycolate oxidase (EC 1.1.3.15), encoded by WP_073387534.1 or WP_084181491.1.
- Glyoxylate + H2O + Nicotinamide adenine dinucleotide → 2 H+ + Nicotinamide adenine dinucleotide - reduced + Oxalate in the cytosol. Glyoxylate oxidase, encoded by WP_073385525.1 or WP_073387282.1.

Glutathione metabolism
- 2 Reduced glutathione + Hydrogen peroxide → Oxidized glutathione + 2 H2O in the cytosol. Glutathione peridoxase (EC 1.11.1.9), encoded by WP_073385534.1.
- Reduced glutathione + H2O → Cys-Gly + L-Glutamate in the cytosol. Glutathione hydralase (periplasmic) (EC 3.4.19, 3.4.19.13), no gene assigned.

Terpenoid backbone biosynthesis
- Hydroxymethylglutaryl CoA → Acetoacetate + Acetyl-CoA in the cytosol. Hydroxymethylglutaryl-CoA lyase (EC 4.1.3.4), encoded by WP_073388794.1.

Photosynthesis
- H+ + Nicotinamide adenine dinucleotide phosphate - reduced + 0.5 O2 → H2O + Nicotinamide adenine dinucleotide phosphate in the cytosol. Mehler reaction (EC 1.6.3.2), encoded by WP_073392522.1.

Inositol phosphate metabolism
- D-Glucose 6-phosphate → 1D-myo-Inositol 1-phosphate in the cytosol. Myo Inositol 1 phosphate synthase (EC 5.5.1.4), encoded by WP_073388427.1.

1 2 Propanediol Catabolism
- Coenzyme A + Nicotinamide adenine dinucleotide + Propanal ⇌ H+ + Nicotinamide adenine dinucleotide - reduced + Propanoyl-CoA in the cytosol. Methylmalonate-semialdehyde dehydrogenase (propanol) (EC 1.2.1.87), encoded by WP_073391239.1.

Inositol Metabolism
- Coenzyme A + Malonate semialdehyde + Nicotinamide adenine dinucleotide → Acetyl-CoA + CO2 + Nicotinamide adenine dinucleotide - reduced in the cytosol. Methylmalonate-semialdehyde dehydrogenase (malonic semialdehyde) (EC 1.2.1.27), encoded by WP_073391239.1.

Sugar Metabolism
- Maltoheptaose → Maltooligosyltrehalose in the cytosol. MOTS, encoded by WP_073384735.1.
- H2O + Maltooligosyltrehalose → Maltopentaose + Trehalose in the cytosol. MOTH, encoded by WP_073384741.1.

NAD Metabolism
- ATP + Deamino-NAD+ + L-Glutamine + H2O → AMP + L-Glutamate + H+ + Nicotinamide adenine dinucleotide + Diphosphate in the cytosol. Nicotinate-mononucleotide adenylyltransferase (EC 6.3.5.1), encoded by WP_073391891.1.
- H2O + NMN → Phosphate + N Ribosylnicotinamide C11H15N2O5 in the cytosol. Nicotinamide ribonucleotide phosphohydrolase (EC 3.1.3.5), no gene assigned.

Nicotinate and nicotinamide metabolism
- H+ + Nicotinate + 5-Phospho-alpha-D-ribose 1-diphosphate → Nicotinate D-ribonucleotide + Diphosphate in the cytosol. NAPRTase (EC 2.4.2.11), encoded by WP_073391317.1.

Channel-type facilitator
- Nitrite [cytosol] → Nitrite [extracellular space]. Nitrite transport, extracellular, encoded by WP_073392072.1.

Purine metabolism
- ATP + IDP → ADP + ITP in the cytosol. Nucleoside diphosphate kinase  ATPIDP (EC 2.7.4.6), encoded by WP_084181624.1.

Other
- H+ + Ammonia ⇌ Ammonium in the cytosol. Ammomnium proton dissociation, spontaneous (no gene).

Biomass and maintenance functions
- ATP + H2O → ADP + H+ + Phosphate in the cytosol. Nucleoside-triphosphatase (ATP) (EC 3.6.4.9), encoded by WP_073384559.1 or WP_073386256.1 or WP_073389152.1.
- ATP + H2O → ADP + H+ + Phosphate in the cytosol. ATP maintenance requirement (EC 3.6.1.15, 3.6.1.3, 3.6.1.5), spontaneous (no gene).

Gluconeogenesis
- H+ + Pyruvate + Lipoamide → CO2 + S-Acetyldihydrolipoamide in the cytosol. Pyruvate dehydrogenase (lipoamide) (EC 1.2.4.1), encoded by WP_073388754.1 and WP_073388757.1.
- Coenzyme A + S-Acetyldihydrolipoamide ⇌ Acetyl-CoA + Dihydrolipoamide in the cytosol. Pyruvate dehydrogenase (dihydrolipoamide) reversible (EC 2.3.1.12), no gene assigned.

Phenylalanine metabolism
- H2 + O2 + Phenylacetyl-CoA → 1,2-Dihydroxy-1,2-dihydrophenylacetyl-CoA in the cytosol. Phenylacetyl-CoA oxygenase/reductase, encoded by WP_073384926.1 and WP_073384928.1 and WP_073384930.1 and WP_073386715.1 and WP_084180585.1.

Respiration
- ATP + Diphosphate → ADP + Inorganic triphosphate in the cytosol. Polyphosphate kinase, encoded by WP_073384737.1 or WP_084180613.1.
- ATP + Phosphate → ADP + Diphosphate in the cytosol. Polyphosphate kinase, encoded by WP_073384737.1.

CoA Biosynthesis
- D-4'-Phosphopantothenate + ATP + L-Cysteine → N-((R)-4-Phosphopantothenoyl)-L-cysteine + AMP + H+ + Diphosphate in the cytosol. 4'-Phosphopantothenate:L-cysteine ligase (EC 6.3.2.5), encoded by WP_073390663.1.

Secondary transporters
- H+ [extracellular space] + D-Sorbitol [extracellular space] → H+ [cytosol] + D-Sorbitol [cytosol]. D sorbitol transport in via proton symport, no gene assigned.

Cofactor Metabolism
- Isochorismate + Succinic semialdehyde → 2-Succinyl-6-hydroxy-2,4-cyclohexadiene-1-carboxylate + Pyruvate in the cytosol. SHCHCS, no gene assigned.
- Fe2+ + Sirohydrochlorin 2 → 2 H+ + Siroheme in the cytosol. SHCHF2, encoded by WP_084180979.1.

Glycogen and sucrose metabolism
- D-Fructose 6-phosphate + UDPglucose → H+ + Sucrose 6-phosphate + UDP in the cytosol. Sucrose phosphate synthase (EC 2.4.1.14), encoded by WP_073392345.1.

Oxidoreduction of electron transfer metabolites
- H+ + Nicotinamide adenine dinucleotide phosphate - reduced + Succinyl-CoA ⇌ Coenzyme A + Nicotinamide adenine dinucleotide phosphate + Succinic semialdehyde in the cytosol. Succinyl-coA reductase (NADPH) (EC 1.2.1.76), encoded by WP_073385355.1.

Cofactor and Prosthetic Group Metabolism
- Hydrogen peroxide + Reduced thioredoxin → 2 H2O + Oxidized thioredoxin in the cytosol. Hydrogen peroxide reductase (thioredoxin) (EC 1.11.1.16), encoded by WP_073385534.1 or (WP_073388439.1 and WP_073390795.1).

Tryptophan metabolism
- 2-Oxoglutarate + L-Tryptophan ⇌ L-Glutamate + Indolepyruvate in the cytosol. Tryptophan transaminase (EC 2.6.1.27), encoded by WP_073391971.1.

Aminosugar metabolism
- H2O + UDP-N-acetyl-D-glucosamine → N-Acetyl-D-mannosamine + H+ + UDP in the cytosol. UDP-N-acetyl-D-glucosamine 2-epimerase (Hydrolysis) (EC 5.1.3.7), encoded by WP_073389127.1 or WP_084181515.1.

Aromatic Compound degradation
- H2O + Nicotinamide adenine dinucleotide + 4-Hydroxybenzaldehyde → 4-Hydroxybenzoate + 2 H+ + Nicotinamide adenine dinucleotide - reduced in the cytosol. VNDH 2 (EC 1.2.1.64), encoded by WP_073384629.1.